IMP biosynthesis via salvage pathway in Desulfurobacterium atlanticum

Class: Purine metabolism. Proteins placed by automatic annotation (unreviewed entries).

Sub-pathway: IMP from hypoxanthine
Step 1 of 1: hypoxanthine phosphoribosyltransferase (EC 2.4.2.8). Genes: SAMN06265340_1089 (A0A238ZDT1)
  IMP + diphosphate = hypoxanthine + 5-phospho-alpha-D-ribose 1-diphosphate [RHEA:17973]
  GMP + diphosphate = guanine + 5-phospho-alpha-D-ribose 1-diphosphate [RHEA:25424]
